sulfate activation for sulfonation

Organism: Brachypodium distachyon
Source: BrachyCyc Gramene table (computationally predicted pathway/genome database)

Reactions in order:
1. H+ + sulfate + ATP => adenosine 5'-phosphosulfate + diphosphate (EC 2.7.7.4; SULFATE-ADENYLYLTRANS-RXN)
   enzyme: sulfate assimilation, encoded by BRADI5G01950, BRADI1G09030
2. adenosine 5'-phosphosulfate + ATP => H+ + 3'-phosphoadenylyl-sulfate + ADP (EC 2.7.1.25; ADENYLYLSULFKIN-RXN)
   enzyme: sulfate assimilation, encoded by BRADI1G71030, BRADI4G12620, BRADI1G23940

Genes (5): BRADI5G01950, BRADI1G09030, BRADI1G71030, BRADI4G12620, BRADI1G23940

Identifier: PWY-5340
Synonyms: sulfation pathway
Pathway class: Sulfur Compound Metabolism; Metabolite Activation
Evidence in the reference record: experimental

Summary (from the reference record of this pathway):
General Background The sulfonation of biological compounds (sulfoconjugation) is a fundamental metabolic process, in which a sulfate group is added to an oxygen moiety to form a sulfate ester bond. The sulfonation of biomolecules occurs widely and results in a dramatic change in the physicochemical property of the sulfonated compounds. Sulfonated macromolecules such as a glycosaminoglycan, heparin or a glucosinolate are involved in many important processes, such as cell adhesion, hemostasis, the viscoelastic properties of connective tissue, and plant defense mechanisms. The sulfonation of tyrosine residues has been established as a post-translational modification for many secretory and membrane proteins (see MONOMER-12487) and sulfated versions of lipids such as sphingolipids and galactoglycerolipids are found in the brain, peripheral nerves, and reproductive tissues of mammals. In addition, sulfoconjugation is important in the biotransformation of many low molecular weight compounds such as neurotransmitters and hormones, including catecholamines, iodothyronines, and steroids, and in the production of plant secondary metabolites, such as glucosinolates. Another role for sulfonation is the detoxification and removal of drugs and xenobiotics compounds [PMID 9668121]. About This Pathway In the course of sulfonation, inorganic sulfate must be activated prior to being transferred to an acceptor molecule [PMID 13851709]. In many organisms, including plants and mammals, 3'-phosphoadenylyl-sulfate (PAPS) is used as the universal sulfonate donor for all sulfotransferase reactions [PMID 13575436, 6107250]. The activation of inorganic sulfate to form PAPS is achieved by the concerted action of two enzymes. The first step is catalyzed by CPLX0-7428 (also known as ATP-sulfurylase) and involves the reaction of inorganic sulfate with ATP to form adenosine 5'-phosphosulfate (APS) and inorganic pyrophosphate (PPi). This enzyme has an unfavorable equilibrium (Keq ~ 10^-7 M) in the direction of APS formation, and it has been postulated that the reaction is driven by the hydrolysis of PPi by a ubiquitous inorganic pyrophosphatase [PMID 2821345]. In Escherichia coli K12 it was found that the enzymes couples the formation of APS to hydrolysis of GTP [PMID 8117661]. The second step is catalyzed by CPLX0-7428 and involves the reaction of APS with ATP to form PAPS and ADP. It should be mentioned that in plants most of the APS is used for biosynthesis of L-cysteine and L-methionine via the further reduction of APS to sulfide (see sulfate reduction II (assimilatory)). In mammals, however, all of the APS is converted to PAPS and used for sulfonation. In bacteria, fungi, yeast and plants the two enzymes are found as separate polypeptide chains. In mammals the enzymes are physically linked on a single bifunctional protein [PMID 8180221]. For an extensive list of sulfonation reactions using 3'-phosphoadenylyl-sulfate, please look at that compound's page.
